Pentose phosphate pathway in Paecilomyces variotii

Class: Carbohydrate degradation. Proteins placed by automatic annotation (unreviewed entries).

Sub-pathway: D-ribose 5-phosphate from D-ribulose 5-phosphate (non-oxidative stage)
Step 1 of 1: ribose-5-phosphate isomerase (EC 5.3.1.6). Genes: C8Q69DRAFT_101510 (A0A443HJX3)
  aldehydo-D-ribose 5-phosphate = D-ribulose 5-phosphate [RHEA:14657]

Sub-pathway: D-glyceraldehyde 3-phosphate and beta-D-fructose 6-phosphate from D-ribose 5-phosphate and D-xylulose 5-phosphate (non-oxidative stage)
Step 2 of 3: transaldolase (EC 2.2.1.2). Genes: C8Q69DRAFT_480951 (A0A443HJQ7), C8Q69DRAFT_478960 (A0A443HKP4), A0A7S8F9G2
  D-sedoheptulose 7-phosphate + D-glyceraldehyde 3-phosphate = D-erythrose 4-phosphate + beta-D-fructose 6-phosphate [RHEA:17053]

Sub-pathway: D-ribulose 5-phosphate from D-glucose 6-phosphate (oxidative stage)
Step 1 of 3: glucose-6-phosphate dehydrogenase (NADP(+)) (EC 1.1.1.49); glucose-6-phosphate dehydrogenase [NAD(P)(+)] (EC 1.1.1.363). Genes: C8Q69DRAFT_395425 (A0A443I4S6)
  D-glucose 6-phosphate + NADP(+) = 6-phospho-D-glucono-1,5-lactone + NADPH + H(+) [RHEA:15841]
Step 2 of 3: 6-phosphogluconolactonase (EC 3.1.1.31). Genes: C8Q69DRAFT_274862 (A0A443HSV9)
  6-phospho-D-glucono-1,5-lactone + H2O = 6-phospho-D-gluconate + H(+) [RHEA:12556]
Step 3 of 3: phosphogluconate dehydrogenase (NADP(+)-dependent, decarboxylating) (EC 1.1.1.44). Genes: C8Q69DRAFT_489028 (A0A443HIH2)
  6-phospho-D-gluconate + NADP(+) = D-ribulose 5-phosphate + CO2 + NADPH [RHEA:10116]

Sub-pathway: D-xylulose 5-phosphate from D-ribulose 5-phosphate (non-oxidative stage)
Step 1 of 1: ribulose-phosphate 3-epimerase (EC 5.1.3.1). Genes: C8Q69DRAFT_485487 (A0A443I3C8)
  D-ribulose 5-phosphate = D-xylulose 5-phosphate [RHEA:13677]

Not placed at a step:
Member: S-methyl-5'-thioadenosine phosphorylase (EC 2.4.2.28). Genes: C8Q69DRAFT_403989 (A0A443HSL6)
  S-methyl-5'-thioadenosine + phosphate = 5-(methylsulfanyl)-alpha-D-ribose 1-phosphate + adenine [RHEA:11852]
